3-deoxy-D-manno-octulosonate biosynthesis in Ectothiorhodospira magna

Class: Carbohydrate biosynthesis. Proteins placed by automatic annotation (unreviewed entries).

Sub-pathway: 3-deoxy-D-manno-octulosonate from D-ribulose 5-phosphate
Step 2 of 3: 3-deoxy-8-phosphooctulonate synthase (EC 2.5.1.55). Genes: kdsA (SAMN05421693_10671, A0A1H9ATI4)
  D-arabinose 5-phosphate + phosphoenolpyruvate + H2O = 3-deoxy-alpha-D-manno-2-octulosonate-8-phosphate + phosphate [RHEA:14053]
